Glycine biosynthesis in Veillonella dispar ATCC 17748

Class: Amino-acid biosynthesis. Proteins placed by automatic annotation (unreviewed entries).

Sub-pathway: glycine from L-serine
Step 1 of 1: glycine hydroxymethyltransferase (EC 2.1.2.1). Genes: glyA (VEIDISOL_00947, C4FPX1)
  (6R)-5,10-methylene-5,6,7,8-tetrahydrofolate + glycine + H2O = (6S)-5,6,7,8-tetrahydrofolate + L-serine [RHEA:15481]
